Isopentenyl diphosphate biosynthesis via DXP pathway in Devosia soli

Class: Isoprenoid biosynthesis. Proteins placed by automatic annotation (unreviewed entries).

Sub-pathway: isopentenyl diphosphate from 1-deoxy-D-xylulose 5-phosphate
Step 3 of 6: 4-(cytidine 5'-diphospho)-2-C-methyl-D-erythritol kinase (EC 2.7.1.148). Genes: ispE (GGR20_002949, A0A7W6NCN7)
  4-CDP-2-C-methyl-D-erythritol + ATP = 4-CDP-2-C-methyl-D-erythritol 2-phosphate + ADP + H(+) [RHEA:18437]
Step 4 of 6: 2-C-methyl-D-erythritol 2,4-cyclodiphosphate synthase (EC 4.6.1.12); 2-C-methyl-D-erythritol 4-phosphate cytidylyltransferase (EC 2.7.7.60). Genes: ispDF (GGR20_000164, A0A7W6NAD2)
  4-CDP-2-C-methyl-D-erythritol 2-phosphate = 2-C-methyl-D-erythritol 2,4-cyclic diphosphate + CMP [RHEA:23864]
  2-C-methyl-D-erythritol 4-phosphate + CTP + H(+) = 4-CDP-2-C-methyl-D-erythritol + diphosphate [RHEA:13429]
Step 5 of 6: (E)-4-hydroxy-3-methylbut-2-enyl-diphosphate synthase (flavodoxin) (EC 1.17.7.3). Genes: ispG (GGR20_003107, A0A7W6IPI0)
  (2E)-4-hydroxy-3-methylbut-2-enyl diphosphate + oxidized [flavodoxin] + H2O + 2 H(+) = 2-C-methyl-D-erythritol 2,4-cyclic diphosphate + reduced [flavodoxin] [RHEA:43604]
Step 6 of 6: 4-hydroxy-3-methylbut-2-enyl diphosphate reductase (EC 1.17.7.4). Genes: ispH (GGR20_002964, A0A7W6NCP2)
  isopentenyl diphosphate + 2 oxidized [2Fe-2S]-[ferredoxin] + H2O = (2E)-4-hydroxy-3-methylbut-2-enyl diphosphate + 2 reduced [2Fe-2S]-[ferredoxin] + 2 H(+) [RHEA:24488]
  dimethylallyl diphosphate + 2 oxidized [2Fe-2S]-[ferredoxin] + H2O = (2E)-4-hydroxy-3-methylbut-2-enyl diphosphate + 2 reduced [2Fe-2S]-[ferredoxin] + 2 H(+) [RHEA:24825]
